Glycolysis in Adhaeribacter rhizoryzae

Class: Carbohydrate degradation. Proteins placed by automatic annotation (unreviewed entries).

Sub-pathway: D-glyceraldehyde 3-phosphate and glycerone phosphate from D-glucose
Step 2 of 4: glucose-6-phosphate isomerase (EC 5.3.1.9). Genes: pgi (F0145_12020, A0A5M6DDP7)
  alpha-D-glucose 6-phosphate = beta-D-fructose 6-phosphate [RHEA:11816]
Step 3 of 4: 6-phosphofructokinase (EC 2.7.1.11). Genes: pfkA (F0145_18965, A0A5M6D4T2)
  beta-D-fructose 6-phosphate + ATP = beta-D-fructose 1,6-bisphosphate + ADP + H(+) [RHEA:16109]
Step 4 of 4: fructose-bisphosphate aldolase (EC 4.1.2.13). Genes: fbaA (F0145_04265, A0A5M6DQW6)
  beta-D-fructose 1,6-bisphosphate = D-glyceraldehyde 3-phosphate + dihydroxyacetone phosphate [RHEA:14729]

Sub-pathway: D-glyceraldehyde 3-phosphate from glycerone phosphate
Step 1 of 1: triose-phosphate isomerase (EC 5.3.1.1). Genes: tpiA (F0145_17145, A0A5M6D9Z9)
  D-glyceraldehyde 3-phosphate = dihydroxyacetone phosphate [RHEA:18585]

Sub-pathway: pyruvate from D-glyceraldehyde 3-phosphate
Step 2 of 5: phosphoglycerate kinase (EC 2.7.2.3). Genes: pgk (F0145_04295, A0A5M6DMJ0)
  (2R)-3-phosphoglycerate + ATP = (2R)-3-phospho-glyceroyl phosphate + ADP [RHEA:14801]
Step 3 of 5: phosphoglycerate mutase (2,3-diphosphoglycerate-dependent) (EC 5.4.2.11); phosphoglycerate mutase (2,3-diphosphoglycerate-independent) (EC 5.4.2.12). Genes: gpmI (F0145_13385, A0A5M6DFI4)
  (2R)-2-phosphoglycerate = (2R)-3-phosphoglycerate [RHEA:15901]
Step 4 of 5: phosphopyruvate hydratase (EC 4.2.1.11). Genes: eno (F0145_02150, A0A5M6DVC3)
  (2R)-2-phosphoglycerate = phosphoenolpyruvate + H2O [RHEA:10164]
Step 5 of 5: pyruvate kinase (EC 2.7.1.40). Genes: pyk (F0145_10295, A0A5M6DGS7)
  pyruvate + ATP = phosphoenolpyruvate + ADP + H(+) [RHEA:18157]

Not placed at a step:
Other members. Genes: F0145_20565 (A0A5M6D2B2)
